[NiFe] hydrogenase maturation in Methanobrevibacter millerae

Class: Protein modification. Proteins placed by automatic annotation (unreviewed entries).

Member. Genes: hypF (sm9_2121, A0A0U2SLX3), SAMN02910315_02184 (A0A1G5XEA1)
  C-terminal L-cysteinyl-[HypE protein] + carbamoyl phosphate + ATP + H2O = C-terminal S-carboxamide-L-cysteinyl-[HypE protein] + AMP + phosphate + diphosphate + H(+) [RHEA:55636]
